Drug metabolism - other enzymes in Kamptonema sp. PCC 6506
Subsystem of Oscillatoria_sp__PCC_6506__Oscillatoria_sp__PCC_9029_net_KBase_model (jackmeersman/ComputationalBiologyResearch), a genome-scale metabolic model of Kamptonema sp. PCC 6506. It holds 3 reactions and 4 genes.
The model file names no subsystems; reactions are grouped by the subsystem or pathway that their identifiers have in BiGG, VMH, KEGG or MetaCyc, so a group may be only a fragment of its pathway.

1. 5,6-dihydro-5-fluorouracil amidohydrolase, EC 3.5.2.2
   H2O + 5-Fluorodihydrouracil <-> H+ + 2-Fluoro-3-ureidopropionic acid  (cytosol_0)
   Genes: kb|g.595.peg.3105 or kb|g.595.peg.2914

2. 5 fluorouridine monophosphate diphosphate phospho alpha D ribosyl transferase, EC 2.4.2.10
   PRPP + 5-FU <-> PPi + 5-Fluorouridine monophosphate  (cytosol_0)
   Genes: kb|g.595.peg.687

3. 5'-deoxy-5-fluorocytidine aminohydrolase, EC 3.5.4.5
   H2O + H+ + 5'-Deoxy-5-fluorocytidine <-> NH3 + Doxifluridine  (cytosol_0)
   Genes: kb|g.595.peg.3294

Genes: kb|g.595.peg.3105, kb|g.595.peg.2914, kb|g.595.peg.687, kb|g.595.peg.3294